AMP biosynthesis via de novo pathway in Caballeronia novacaledonica

Class: Purine metabolism. Proteins placed by automatic annotation (unreviewed entries).

Sub-pathway: AMP from IMP
Step 1 of 2: adenylosuccinate synthase (EC 6.3.4.4). Genes: purA (NOV72_04161, A0A2U3IA20)
  IMP + L-aspartate + GTP = N(6)-(1,2-dicarboxyethyl)-AMP + GDP + phosphate + 2 H(+) [RHEA:15753]
Step 2 of 2: adenylosuccinate lyase (EC 4.3.2.2). Genes: NOV72_04544 (A0A2U3IAX0)
  N(6)-(1,2-dicarboxyethyl)-AMP = fumarate + AMP [RHEA:16853]
  (2S)-2-[5-amino-1-(5-phospho-beta-D-ribosyl)imidazole-4-carboxamido]succinate = 5-amino-1-(5-phospho-beta-D-ribosyl)imidazole-4-carboxamide + fumarate [RHEA:23920]
